XMP biosynthesis via salvage pathway in Algoriella xinjiangensis

Class: Purine metabolism. Proteins placed by automatic annotation (unreviewed entries).

Sub-pathway: XMP from xanthine
Step 1 of 1: xanthine phosphoribosyltransferase (EC 2.4.2.22). Genes: xpt (SAMN05421738_10748, A0A1I4WKK8)
  XMP + diphosphate = xanthine + 5-phospho-alpha-D-ribose 1-diphosphate [RHEA:10800]
